EMBL GEMs Clostridium chromiireducens DSM 23318: Central Metabolism
Organism: Clostridium chromiireducens DSM 23318
7 reactions and 5 genes.
The model file names no subsystems; reactions are grouped by the subsystem or pathway that their identifiers have in BiGG, VMH, KEGG or MetaCyc, so a group may be only a fragment of its pathway.

reaction | equation | compartment | EC | gene rule | PMID
GHBDHy: Gamma-hydroxybutyrate dehydrogenase (NADPH) | H+ + Nicotinamide adenine dinucleotide phosphate - reduced + Succinic semialdehyde ⇌ Gamma-hydroxybutyrate + Nicotinamide adenine dinucleotide phosphate | cytosol | 1.1.1.-, 1.1.1. | - | -
OCOAT3r: 3-oxoacid CoA-transferase (Succinyl-CoA: 4-hydroxybutanoate) | Gamma-hydroxybutyrate + Succinyl-CoA ⇌ Succinate + 4-Hydroxybutanoyl-CoA | cytosol | - | - | -
IBTMr: Isobutyryl-CoA mutase | Butanoyl-CoA ⇌ Isobutyryl-CoA | cytosol | 5.4.99.13 | - | -
INS2D: Inositol 2-dehydrogenase | Myo-Inositol + Nicotinamide adenine dinucleotide → H+ + Nicotinamide adenine dinucleotide - reduced + 2-Inosose | cytosol | 1.1.1.18 | WP_079437810.1 | -
OCOAT1: 3-oxoacid CoA-transferase (Succinyl-CoA: acetoacetate) | Acetoacetate + Succinyl-CoA → Acetoacetyl-CoA + Succinate | cytosol | 2.8.3.5 | WP_079437885.1 or WP_079439401.1 or (WP_079437885.1 and WP_079439401.1) | -
PPDK: Pyruvate,phosphate dikinase. | ATP + Phosphate + Pyruvate → AMP + H+ + Phosphoenolpyruvate + Diphosphate | cytosol | 2.7.9.1 | WP_079440798.1 | -
VACOAI: Vinylacetyl-CoA Delta-isomerase | Vinylacetyl-CoA ⇌ Crotonoyl-CoA | cytosol | 5.3.3.3 | WP_079441891.1 | -

Genes: WP_079437810.1, WP_079437885.1, WP_079439401.1, WP_079440798.1, WP_079441891.1